Cysteine and methionine metabolism - Legionella spiritensis
KEGG pathway lss00270
Organism: Legionella spiritensis (Prokaryotes > Bacteria > other Gammaproteobacteria > Legionella)
Derived from the reference map by orthology, which does not show that the pathway is active here.
Class: Metabolism > Amino acid metabolism

Cysteine and methionine are sulfur-containing amino acids. Cysteine is synthesized from serine through different pathways in different organism groups. In bacteria and plants, cysteine is converted from serine (via acetylserine) by transfer of hydrogen sulfide. In animals, methionine-derived homocysteine is used as sulfur source and its condensation product with serine (cystathionine) is converted to cysteine. Cysteine is metabolized to pyruvate in multiple routes. Methionine is an essential amino acid, which animals cannot synthesize. In bacteria and plants, methionine is synthesized from aspartate. S-Adenosylmethionine (SAM), synthesized from methionine and ATP, is a methyl group donor in many important transfer reactions including DNA methylation for regulation of gene expression. SAM may also be used to regenerate methionine in the methionine salvage pathway.

Methionine degradation (module M00035, partly present)
1) L-Methionine => S-Adenosyl-L-methionine. Orthophosphate + Diphosphate + S-Adenosyl-L-methionine <=> ATP + L-Methionine + H2O (R00177, EC 2.5.1.6). Catalysed by S-adenosylmethionine synthetase: metK (NCTC12082_02759).
2) S-Adenosyl-L-methionine => S-Adenosyl-L-homocysteine. Reaction R04858. No gene is listed for this step.
3) S-Adenosyl-L-homocysteine => L-Homocysteine. S-Adenosyl-L-homocysteine + H2O <=> Adenosine + L-Homocysteine (R00192, EC 3.13.2.1). Catalysed by adenosylhomocysteinase: ahcY (NCTC12082_02521), sAM1 (NCTC12082_02760).
4) L-Serine + L-Homocysteine => L-Cystathionine. Reaction R01290. No gene is listed for this step.

Further reactions
S-Adenosylmethioninamine => 5'-Methylthioadenosine. S-Adenosylmethioninamine + Putrescine <=> 5'-Methylthioadenosine + Spermidine (R01920, EC 2.5.1.16). Catalysed by spermidine synthase: NCTC12082_00834.
5'-Methylthioadenosine => S-Methyl-5-thio-D-ribose 1-phosphate. 5'-Methylthioadenosine + Orthophosphate <=> Adenine + S-Methyl-5-thio-D-ribose 1-phosphate (R01402, EC 2.4.2.28). Catalysed by purine-nucleoside/S-methyl-5'-thioadenosine phosphorylase / adenosine deaminase: yfiH (NCTC12082_00743).
L-Aspartate => 4-Phospho-L-aspartate. ATP + L-Aspartate <=> ADP + 4-Phospho-L-aspartate (R00480, EC 2.7.2.4). Catalysed by bifunctional diaminopimelate decarboxylase / aspartate kinase: lysAC (NCTC12082_02925).
4-Phospho-L-aspartate => L-Aspartate 4-semialdehyde. L-Aspartate 4-semialdehyde + Orthophosphate + NADP+ <=> 4-Phospho-L-aspartate + NADPH + H+ (R02291, EC 1.2.1.11). Catalysed by aspartate-semialdehyde dehydrogenase: asd (NCTC12082_02810).
L-Cystathionine => L-Homocysteine. L-Cystathionine + H2O <=> L-Homocysteine + Ammonia + Pyruvate (R01286, EC 4.4.1.13). Catalysed by cysteine-S-conjugate beta-lyase: metC (NCTC12082_00148).
O-Acetyl-L-serine + Hydrogen sulfide => L-Cysteine. O-Acetyl-L-serine + Hydrogen sulfide <=> L-Cysteine + Acetate (R00897, EC 2.5.1.47). Catalysed by cysteine synthase: cysK (NCTC12082_01933).
(S)-2-Aminobutanoate => gamma-L-Glutamyl-L-2-aminobutyrate. ATP + L-Glutamate + (S)-2-Aminobutanoate <=> ADP + Orthophosphate + gamma-L-Glutamyl-L-2-aminobutyrate (R10993, EC 6.3.2.2). Catalysed by glutamate---cysteine ligase: gshA (NCTC12082_02830).
gamma-L-Glutamyl-L-2-aminobutyrate => Ophthalmate. ATP + gamma-L-Glutamyl-L-2-aminobutyrate + Glycine <=> ADP + Orthophosphate + Ophthalmate (R10994, EC 6.3.2.3). Catalysed by glutathione synthase: gshB (NCTC12082_02831).
L-Cysteine <=> Pyruvate. L-Cysteine + H2O <=> Hydrogen sulfide + Pyruvate + Ammonia (R00782, EC 4.4.1.13). Catalysed by cysteine-S-conjugate beta-lyase: metC.
3-Sulfino-L-alanine => 3-Sulfinylpyruvate. 3-Sulfino-L-alanine + 2-Oxoglutarate <=> 3-Sulfinylpyruvate + L-Glutamate (R02619, EC 2.6.1.1). Catalysed by aspartate aminotransferase: NCTC12082_02104.
L-Cysteine <=> Mercaptopyruvate. L-Cysteine + 2-Oxoglutarate <=> Mercaptopyruvate + Glutamate (R00896, EC 2.6.1.1). Catalysed by aspartate aminotransferase: NCTC12082_02104.
L-Cysteate <=> 3-Sulfopyruvate. L-Cysteate + 2-Oxoglutarate <=> 3-Sulfopyruvate + L-Glutamate (R02433, EC 2.6.1.1). Catalysed by aspartate aminotransferase: NCTC12082_02104.
L-Cystine => Thiocysteine. L-Cystine + H2O <=> Pyruvate + Ammonia + Thiocysteine (R02408, EC 4.4.1.13). Catalysed by cysteine-S-conjugate beta-lyase: metC.
L-Serine => Dehydroalanine. L-Serine <=> Dehydroalanine + H2O (R00590, EC 4.3.1.17). Catalysed by L-serine dehydratase: tdcG (NCTC12082_00782).
O-Phospho-L-serine <=> 3-Phosphonooxypyruvate. O-Phospho-L-serine + 2-Oxoglutarate <=> 3-Phosphonooxypyruvate + L-Glutamate (R04173, EC 2.6.1.52). Catalysed by phosphoserine aminotransferase: serC (NCTC12082_00413).
O-Phospho-L-serine => L-Cysteine. O-Phospho-L-serine + Hydrogen sulfide <=> L-Cysteine + Orthophosphate (R07274, EC 2.5.1.47). Catalysed by cysteine synthase: cysK.
(2R)-3-Sulfolactate <=> 3-Sulfopyruvate. (2R)-3-Sulfolactate + NAD+ <=> 3-Sulfopyruvate + NADH + H+ (R07136, EC 1.1.1.37). Catalysed by malate dehydrogenase: mdh (NCTC12082_02637).
